MapMan bin: Protein homeostasis > protein quality control > plastidial Hsp70 chaperone system > chaperone (cpHsc70)
Species: Setaria viridis
Database: MapMan bin assignment (PLAZA 5.0)
Identifier: 19.1.4.1
Parent bin: Protein homeostasis > protein quality control > plastidial Hsp70 chaperone system

Genes assigned to this bin (2):
- LOC117848655 (stromal 70 kDa heat shock-related protein, chloroplastic)
- LOC117848821 (stromal 70 kDa heat shock-related protein, chloroplastic)
